Organism: Prunus avium. Proteins placed by automatic annotation (unreviewed entries).

Sub-pathway: (R)-mevalonate from acetyl-CoA
Step 2 of 3: hydroxymethylglutaryl-CoA synthase (EC 2.3.3.10). Genes: LOC110747661 (A0A6P5RKJ0)
  acetoacetyl-CoA + acetyl-CoA + H2O = (3S)-3-hydroxy-3-methylglutaryl-CoA + CoA + H(+) [RHEA:10188]
Step 3 of 3: hydroxymethylglutaryl-CoA reductase (NADPH) (EC 1.1.1.34). Genes: LOC110748889 (A0A6P5RI78), LOC110748888 (A0A6P5RNL8), LOC110753313 (A0A6P5RYP1)
  (R)-mevalonate + 2 NADP(+) + CoA = (3S)-3-hydroxy-3-methylglutaryl-CoA + 2 NADPH + 2 H(+) [RHEA:15989]

Pathway: (R)-mevalonate biosynthesis (metabolic intermediate biosynthesis) in Prunus avium.
